protein > degradation > metalloprotease
Chlamydomonas reinhardtii, MapMan bin assignment (MapMan 3, JGI v5.5)

Identifier: 29.5.7
Parent bin: protein > degradation

Genes assigned to this bin (76):
- CHLRE_16g684000v5 (uncharacterized protein)
- CHLRE_03g144564v5 (uncharacterized protein)
- CHLRE_09g388372v5 (uncharacterized protein)
- CHLRE_03g144164v5 (uncharacterized protein)
- CHLRE_14g621250v5 (uncharacterized protein)
- CHLRE_10g443850v5 (uncharacterized protein)
- CHLRE_09g393700v5 (uncharacterized protein)
- CHLRE_10g421350v5 (uncharacterized protein)
- CHLRE_12g508500v5 (uncharacterized protein)
- CHLRE_07g353750v5 (uncharacterized protein)
- CHLRE_13g568400v5 (uncharacterized protein)
- CHLRE_06g278165v5 (uncharacterized protein)
- CHLRE_16g692200v5 (uncharacterized protein)
- CHLRE_07g316400v5 (uncharacterized protein)
- CHLRE_06g271700v5 (uncharacterized protein)
- CHLRE_01g008051v5 (uncharacterized protein)
- CHLRE_06g302950v5 (uncharacterized protein)
- CHLRE_12g522050v5 (uncharacterized protein)
- CHLRE_11g467756v5 (uncharacterized protein)
- CHLRE_17g730100v5 (uncharacterized protein)
- CHLRE_03g201550v5 (uncharacterized protein)
- CHLRE_11g467631v5 (uncharacterized protein)
- CHLRE_02g078650v5 (uncharacterized protein)
- CHLRE_07g352350v5 (uncharacterized protein)
- CHLRE_16g680902v5 (uncharacterized protein)
- CHLRE_17g710351v5 (uncharacterized protein)
- CHLRE_14g609202v5 (uncharacterized protein)
- CHLRE_18g748897v5 (uncharacterized protein)
- CHLRE_09g402997v5 (uncharacterized protein)
- CHLRE_12g552827v5 (uncharacterized protein)
- CHLRE_11g467608v5 (uncharacterized protein)
- CHLRE_03g201950v5 (uncharacterized protein)
- CHLRE_13g605200v5 (uncharacterized protein)
- CHLRE_01g023350v5 (uncharacterized protein)
- CHLRE_06g278161v5 (uncharacterized protein)
- CHLRE_16g652200v5 (uncharacterized protein)
- CHLRE_14g625850v5 (uncharacterized protein)
- CHLRE_01g055250v5 (uncharacterized protein)
- CHLRE_09g391150v5 (uncharacterized protein)
- CHLRE_16g694200v5 (uncharacterized protein)
- CHLRE_06g292900v5 (uncharacterized protein)
- CHLRE_03g201552v5 (uncharacterized protein)
- CHLRE_02g078966v5 (uncharacterized protein)
- CHLRE_01g042150v5 (uncharacterized protein)
- CHLRE_06g278164v5 (uncharacterized protein)
- CHLRE_06g279750v5 (uncharacterized protein)
- CHLRE_16g668950v5 (uncharacterized protein)
- CHLRE_17g720050v5 (uncharacterized protein)
- CHLRE_12g485800v5 (uncharacterized protein)
- CHLRE_12g552005v5 (uncharacterized protein)
- CHLRE_14g621700v5 (uncharacterized protein)
- CHLRE_13g607000v5 (uncharacterized protein)
- CHLRE_16g677205v5 (uncharacterized protein)
- CHLRE_06g265750v5 (uncharacterized protein)
- CHLRE_17g708450v5 (uncharacterized protein)
- CHLRE_17g739752v5 (uncharacterized protein)
- CHLRE_05g237000v5 (uncharacterized protein)
- CHLRE_12g496950v5 (uncharacterized protein)
- CHLRE_03g170850v5 (uncharacterized protein)
- CHLRE_07g353600v5 (uncharacterized protein)
- CHLRE_06g253150v5 (uncharacterized protein)
- CHLRE_12g532350v5 (uncharacterized protein)
- CHLRE_02g078950v5 (uncharacterized protein)
- CHLRE_09g407050v5 (uncharacterized protein)
- CHLRE_16g647500v5 (uncharacterized protein)
- CHLRE_07g333400v5 (uncharacterized protein)
- CHLRE_01g025200v5 (uncharacterized protein)
- CHLRE_01g046150v5 (uncharacterized protein)
- CHLRE_12g532327v5 (uncharacterized protein)
- CHLRE_07g333535v5 (uncharacterized protein)
- CHLRE_09g386113v5 (uncharacterized protein)
- CHLRE_17g715801v5 (uncharacterized protein)
- CHLRE_01g041256v5 (uncharacterized protein)
- CHLRE_09g396772v5 (uncharacterized protein)
- CHLRE_14g625625v5 (uncharacterized protein)
- CHLRE_08g375700v5 (uncharacterized protein)
